A KEGG organism pathway
Organism: Brucepastera parasyntrophica (Prokaryotes > Bacteria > Spirochaetota > Brucepastera)
Derived from the reference map by orthology, which does not show that the pathway is active here.

## Reactions
* Phosphatidate => CDP-diacylglycerol. CTP + Phosphatidate <=> Diphosphate + CDP-diacylglycerol (R01799, EC 2.7.7.41). Catalysed by phosphatidate cytidylyltransferase: K7I13_01050.
* sn-Glycerol 3-phosphate <=> Glycerone phosphate. sn-Glycerol 3-phosphate + NAD+ <=> Glycerone phosphate + NADH + H+ (R00842, EC 1.1.1.94). Catalysed by glycerol-3-phosphate dehydrogenase (NAD(P)+): K7I13_14290.
* 1-Acyl-sn-glycerol 3-phosphate => Phosphatidate. Phosphatidate + CoA <=> 1-Acyl-sn-glycerol 3-phosphate + Acyl-CoA (R02241, EC 2.3.1.51). Catalysed by 1-acyl-sn-glycerol-3-phosphate acyltransferase: K7I13_00370.
* sn-Glycerol 3-phosphate <=> Glycerone phosphate. sn-Glycerol 3-phosphate + NADP+ <=> Glycerone phosphate + NADPH + H+ (R00844, EC 1.1.1.94). Catalysed by glycerol-3-phosphate dehydrogenase (NAD(P)+): K7I13_14290.
* sn-Glycerol 3-phosphate <=> Glycerone phosphate. sn-Glycerol 3-phosphate + FAD <=> Glycerone phosphate + FADH2 (R00848, EC 1.1.5.3). Catalysed by glycerol-3-phosphate dehydrogenase: K7I13_12995.
* CDP-diacylglycerol => Phosphatidylglycerophosphate. CDP-diacylglycerol + sn-Glycerol 3-phosphate <=> CMP + Phosphatidylglycerophosphate (R01801, EC 2.7.8.5). Catalysed by CDP-diacylglycerol---glycerol-3-phosphate 3-phosphatidyltransferase: pgsA (K7I13_12855).
* Phosphatidylglycerol => Cardiolipin. 2 Phosphatidylglycerol <=> Cardiolipin + Glycerol (R07390, EC 2.7.8.-). Catalysed by cardiolipin synthase A/B: cls (K7I13_13630).

Name of this pathway: Glycerophospholipid metabolism - Brucepastera parasyntrophica
KEGG pathway bpaa00564
Class: Metabolism > Lipid metabolism
